# External stimuli response > pathogen > effector-triggered immunity (ETI) network > TNL-mediated effector-triggered immunity > regulatory protein (ADR)

Organism: Salvia bowleyana
Source: MapMan bin assignment (PLAZA 5.0)

Genes assigned to this bin (1):
- SalBow7G4054

Identifier: 26.9.2.1.2
Parent bin: External stimuli response > pathogen > effector-triggered immunity (ETI) network > TNL-mediated effector-triggered immunity
